Organism: Acer truncatum
Source: MapMan bin assignment (PLAZA 5.0)

Xylosyltransferase (9):
Atru.chr6.3439, Atru.chr6.3441, Atru.chr7.1957, Atru.chr7.1958, Atru.chr7.1959, Atru.chr7.2460, Atru.chr8.1684, Atru.chr8.1685, Atru.chr8.1690

MapMan bin: Cell wall organisation > pectin > xylogalacturonan > biosynthesis
Identifier: 21.3.4.1
Parent bin: Cell wall organisation > pectin > xylogalacturonan
Child terms with annotated genes: Cell wall organisation > pectin > xylogalacturonan > biosynthesis > xylogalacturonan xylosyltransferase (9)
